L-leucine biosynthesis in Hanseniaspora guilliermondii

Class: Amino-acid biosynthesis. Proteins placed by automatic annotation (unreviewed entries).

Sub-pathway: L-leucine from 3-methyl-2-oxobutanoate
Step 2 of 4: 3-isopropylmalate dehydratase (EC 4.2.1.33). Genes: HGUI_00901 (A0A1L0CIW1)
  (2R,3S)-3-isopropylmalate = (2S)-2-isopropylmalate [RHEA:32287]
Step 3 of 4: 3-isopropylmalate dehydrogenase (EC 1.1.1.85). Genes: HGUI_00226 (A0A1L0ATZ9)
  (2R,3S)-3-isopropylmalate + NAD(+) = 4-methyl-2-oxopentanoate + CO2 + NADH [RHEA:32271]
